# Fatty acid degradation - Methanomethylophilus alvi
KEGG pathway max00071
Organism: Methanomethylophilus alvi (Prokaryotes > Archaea > Thermoplasmatota > Methanomethylophilus)
Projected from a reference pathway through KEGG orthologs, so not all of it need apply to this organism.
Class: Metabolism > Lipid metabolism

Reactions
3-Oxohexanoyl-CoA <=> Butanoyl-CoA + Acetyl-CoA. Acetyl-CoA + Butanoyl-CoA <=> CoA + 3-Oxohexanoyl-CoA (R01177, EC 2.3.1.9). Catalysed by acetyl-CoA C-acetyltransferase: MMALV_05620, MMALV_16940.
Acetoacetyl-CoA <=> Acetyl-CoA. 2 Acetyl-CoA <=> CoA + Acetoacetyl-CoA (R00238, EC 2.3.1.9). Catalysed by acetyl-CoA C-acetyltransferase: MMALV_05620, MMALV_16940.
